A KEGG organism pathway
Organism: Chitinimonas arctica (Prokaryotes > Bacteria > Betaproteobacteria > Chitinimonas)
Genes are placed on KEGG's reference pathway by orthology. The organism may not use every step.

[Reactions]
- Benzoyl phosphate => Benzoate. Benzoyl phosphate + H2O <=> Benzoate + Orthophosphate (R01421, EC 3.6.1.7). Catalysed by acylphosphatase: FNU76_22675.
- Phenol => 4-Hydroxybenzoate. 4-Hydroxybenzoate <=> Phenol + CO2 (R01238, EC 4.1.1.61). Catalysed by flavin prenyltransferase: FNU76_08570.
- Benzamide => Benzoate. Benzamide + H2O <=> Benzoate + Ammonia (R05590, EC 3.5.1.4). Catalysed by amidase: FNU76_23710.

Name of this pathway: Aminobenzoate degradation - Chitinimonas arctica
KEGG pathway cari00627
Class: Metabolism > Xenobiotics biodegradation and metabolism
